# Phosphonate and phosphinate metabolism - Lethenteron reissneri (Far Eastern brook lamprey)
KEGG pathway lrj00440
Organism: Lethenteron reissneri (Far Eastern brook lamprey) (Eukaryotes > Animals > other Vertebrates > Jawless fishes)
Projected from a reference pathway through KEGG orthologs, so not all of it need apply to this organism.
Class: Metabolism > Metabolism of other amino acids

Reactions:
- CMP-2-aminoethylphosphonate => Diacylglyceryl-2-aminoethylphosphonate. CMP-2-aminoethylphosphonate + 1,2-Diacyl-sn-glycerol <=> CMP + Diacylglyceryl-2-aminoethylphosphonate (R04920, EC 2.7.8.1). Catalysed by ethanolaminephosphotransferase: SELENOI (133347892); choline/ethanolamine phosphotransferase: 133359457, 133360266.
- N-Trimethyl-2-aminoethylphosphonate => CMP-N-trimethyl-2-aminoethylphosphonate. CTP + N-Trimethyl-2-aminoethylphosphonate <=> Diphosphate + CMP-N-trimethyl-2-aminoethylphosphonate (R02590, EC 2.7.7.15). Catalysed by choline-phosphate cytidylyltransferase: 133361008, 133362893.
- CMP-N-trimethyl-2-aminoethylphosphonate => Diacylglyceryl-N-trimethyl-2-aminoethylphosphonate. CMP-N-trimethyl-2-aminoethylphosphonate + 1,2-Diacyl-sn-glycerol <=> CMP + Diacylglyceryl-N-trimethyl-2-aminoethylphosphonate (R04922, EC 2.7.8.2). Catalysed by choline/ethanolamine phosphotransferase: 133359457, 133360266.
